Ptk6
Organism: Mus musculus (translated from human by orthology)
Modification: phosphorylation
Evidence: text mining, prediction, high-throughput screens or automatic expansion of pathway diagrams; not curated as such by hand; the effect may be indirect
Protein name: Protein-tyrosine kinase 6

Proteins and sites reported downstream:
- BC005624: Tyr147 [KEA; PMID 17570479]
- Cbl: Tyr698 [Reactome]; Tyr737 [Reactome]; Tyr780 [Reactome]
- Cdkn1b: Tyr88 [Reactome, Sparser; PMID 28522571, 29330290]
- Cdkn1c: Tyr93 [Reactome]
- Egfr: Tyr871 [REACH, RLIMS-P, Sparser; PMID 22231447, 30926642]; Tyr1069 [REACH, RLIMS-P; PMID 22231447]
- Pspc1: Tyr523 [Sparser; PMID 31844057]
- Ptk2: Tyr576 [REACH; PMID 33391524]; Tyr577 [REACH; PMID 33391524]; Tyr607 [REACH; PMID 33391524]; Tyr608 [REACH; PMID 33391524]; Tyr925 [REACH, Sparser; PMID 30926642]; Tyr956 [REACH, Sparser; PMID 30926642]
- Pxn: Tyr181 [PhosphoNetworks]
- Ruvbl2: Tyr340 [PhosphoNetworks]